Organism: Methylocapsa D3K7, genome GCF_029855125.1 (Alphaproteobacteria); 10 of 11 orthologous groups of one pathway present.

- MurA, UDP-N-acetylglucosamine enolpyruvyl transferase (COG0766; EC 2.5.1.7): QEV83_RS04025 (WP_280129971.1, 431 aa)
- MurB, UDP-N-acetylmuramate dehydrogenase (COG0812; 1.3.1.98): QEV83_RS04875 (WP_280130123.1, 316 aa)
- MurC, UDP-N-acetylmuramate-alanine ligase (COG0773; EC 6.3.2.8): QEV83_RS04880 (WP_280130124.1, 474 aa)
- MurD, UDP-N-acetylmuramoylalanine-D-glutamate ligase (COG0771; EC 6.3.2.9): QEV83_RS04895 (WP_280130127.1, 464 aa)
- MurE, UDP-N-acetylmuramyl tripeptide synthase (COG0769; EC 6.3.2.13): QEV83_RS04910 (WP_280130130.1, 485 aa)
- MurF, UDP-N-acetylmuramyl pentapeptide synthase (COG0770; EC 6.3.2.10): QEV83_RS04905 (WP_280130129.1, 483 aa)
- Rfe, UDP-N-acetylmuramyl pentapeptide phosphotransferase/UDP-N-acetylglucosamine-1-phosphate transferase (COG0472; EC 2.7.8.13): QEV83_RS04900 (WP_280130128.1, 360 aa)
- MurG, UDP-N-acetylglucosamine:LPS N-acetylglucosamine transferase (COG0707; EC 2.4.1.227): QEV83_RS04885 (WP_280130125.1, 374 aa)
- MurI, Glutamate racemase (COG0796; EC 5.1.1.3): QEV83_RS00065 (WP_280129287.1, 276 aa)
- DdlA, D-alanine-D-alanine ligase (COG1181; EC 6.3.2.4): QEV83_RS04845 (WP_280130117.1, 307 aa)
Not found in this genome: Alr (COG0787)

Pathway or system: Mureine biosynthesis.
